Bacterial secretion system - Roseimaritima ulvae
KEGG pathway rul03070
Organism: Roseimaritima ulvae (Prokaryotes > Bacteria > Planctomycetota > Roseimaritima)
The steps and any description are KEGG's general ones. This genome's genes are matched to them by orthology.
Class: Environmental Information Processing > Membrane transport

[Genes]
* pulD_2 (UC8_55920): Type II secretion system protein D precursor [K02453]
* UC8_05190: outer membrane porin HofQ [K02453]
* pulD_1 (UC8_22360): Type II secretion system protein D precursor [K02453]
* epsF_1 (UC8_04610): Type II secretion system protein F [K02455]
* gspG (UC8_35660): Putative type II secretion system protein G precursor [K02456]
* xcpT_8 (UC8_55260): Type II secretion system protein G precursor [K02456]
* epsG_2 (UC8_55850): Type II secretion system protein G precursor [K02456]
* UC8_55860: hypothetical protein [K02457]
* xpsE_1 (UC8_04620): Type II secretion system protein E [K02454; EC 7.4.2.8]
* gspE_1 (UC8_30700): Putative type II secretion system protein E [K02454; EC 7.4.2.8]
* bag (UC8_42410): IgA FC receptor precursor [K12257]
* UC8_14160: preprotein translocase subunit SecE [K03073]
* UC8_04770: preprotein translocase subunit SecG [K03075]
* secY (UC8_15280): Protein translocase subunit SecY [K03076]
* UC8_42420: preprotein translocase subunit YajC [K03210]
* yidC (UC8_34070): Membrane protein insertase YidC [K03217]
* UC8_37530: preprotein translocase subunit SecA [K03070; EC 7.4.2.8]
* UC8_56920: preprotein translocase subunit SecA [K03070; EC 7.4.2.8]
* UC8_00250: preprotein translocase subunit SecA [K03070; EC 7.4.2.8]
* ftsY (UC8_07470): Signal recognition particle receptor FtsY [K03110]
* ffh (UC8_48570): Signal recognition particle protein [K03106; EC 3.6.5.4]
* tatA (UC8_07530): Sec-independent protein translocase protein TatA [K03116]
* tatC2 (UC8_56160): Sec-independent protein translocase protein TatCy [K03118]
* UC8_26720: Phage-related baseplate assembly protein [K11904]
* UC8_26170: hypothetical protein [K11903]
* UC8_26120: hypothetical protein [K11892]
* clpB_2 (UC8_26100): Chaperone protein ClpB [K11907]
